# Oxidative phosphorylation - Arachidicoccus ginsenosidivorans
KEGG pathway agi00190
Organism: Arachidicoccus ginsenosidivorans (Prokaryotes > Bacteria > Bacteroidota > Arachidicoccus)
Projected from a reference pathway through KEGG orthologs, so not all of it need apply to this organism.
Class: Metabolism > Energy metabolism

Reactions:
* Succinate + Quinone => Fumarate + Hydroquinone. Quinone + Succinate <=> Hydroquinone + Fumarate (R02164, EC 1.3.5.1). Catalysed by succinate dehydrogenase flavoprotein subunit: FSB73_18820; succinate dehydrogenase cytochrome b subunit: FSB73_18815.
* Ubiquinone + NADH + H+ => Ubiquinol + NAD+. Ubiquinone + NADH + H+ + 4 H+ <=> Ubiquinol + NAD+ + 4 H+ (R11945, EC 7.1.1.2). Catalysed by NADH-quinone oxidoreductase subunit A: FSB73_08915; NADH-quinone oxidoreductase subunit B: FSB73_09715; NADH-quinone oxidoreductase subunit C: FSB73_09720; NADH-quinone oxidoreductase subunit D: FSB73_09730; NADH-quinone oxidoreductase subunit E: FSB73_09735; NADH-quinone oxidoreductase subunit F: nuoF (FSB73_09745); NADH-quinone oxidoreductase subunit G: FSB73_09750; NADH-quinone oxidoreductase subunit H: nuoH (FSB73_09755); NADH-quinone oxidoreductase subunit J: FSB73_09765; NADH-quinone oxidoreductase subunit K: nuoK (FSB73_09770); NADH-quinone oxidoreductase subunit M: FSB73_09780; NADH-quinone oxidoreductase subunit N: FSB73_09785.

Other genes on the map:
* FSB73_02465: NAD(P)/FAD-dependent oxidoreductase [K03885; EC 1.6.5.9]
* FSB73_15425: NAD(P)/FAD-dependent oxidoreductase [K03885; EC 1.6.5.9]
* cyoE (FSB73_10105): protoheme IX farnesyltransferase [K02257; EC 2.5.1.141]
* FSB73_10120: hypothetical protein [K02277; EC 7.1.1.9]
* FSB73_10110: heme-copper oxidase subunit III [K02276; EC 7.1.1.9]
* FSB73_10115: cytochrome oxidase subunit III [K02276; EC 7.1.1.9]
* FSB73_10100: cytochrome c oxidase subunit I [K02274; EC 7.1.1.9]
* FSB73_10095: cytochrome c oxidase subunit II [K02275; EC 7.1.1.9]
* FSB73_07945: hypothetical protein [K02259; EC 1.17.99.9]
* FSB73_18515: cytochrome c [K00405]
* FSB73_04665: c-type cytochrome [K08738]
* FSB73_04555: F0F1 ATP synthase subunit alpha [K02111; EC 7.1.2.2, 7.2.2.1]
* FSB73_14525: F0F1 ATP synthase subunit beta [K02112; EC 7.1.2.2, 7.2.2.1]
* atpG (FSB73_14875): ATP synthase F1 subunit gamma [K02115]
* atpH (FSB73_04560): ATP synthase F1 subunit delta [K02113]
* atpC (FSB73_14530): ATP synthase F1 subunit epsilon [K02114]
* atpB (FSB73_04575): F0F1 ATP synthase subunit A [K02108]
* FSB73_04565: F0F1 ATP synthase subunit B [K02109]
* atpE (FSB73_04570): ATP synthase F0 subunit C [K02110]
* FSB73_03415: inorganic diphosphatase [K01507; EC 3.6.1.1]
* ppk1 (FSB73_02600): polyphosphate kinase 1 [K00937; EC 2.7.4.1]
* ppk1 (FSB73_13860): polyphosphate kinase 1 [K00937; EC 2.7.4.1]

Modules complete in this genome:
* Cytochrome c oxidase, prokaryotes (M00155)
* F-type ATPase, prokaryotes and chloroplasts (M00157)
